A KEGG organism pathway
Organism: Solidesulfovibrio sp. DCME (Prokaryotes > Bacteria > Thermodesulfobacteriota > Solidesulfovibrio)
Genes are placed on KEGG's reference pathway by orthology. The organism may not use every step.
Only part of this genome's gene assignments is listed here.

[Reactions]
- dTDP-glucose => dTDP-4-oxo-6-deoxy-D-glucose. dTDP-glucose <=> dTDP-4-oxo-6-deoxy-D-glucose + H2O (R06513, EC 4.2.1.46). Catalysed by dTDP-glucose 4,6-dehydratase: rfbB (ACP59X_10925).
- dTDP-3,4-dioxo-2,6-dideoxy-D-glucose => dTDP-3-amino-2,3,6-trideoxy-4-keto-D-glucose. dTDP-3,4-dioxo-2,6-dideoxy-D-glucose + L-Glutamate <=> dTDP-3-amino-2,3,6-trideoxy-4-keto-D-glucose + 2-Oxoglutarate (R06631, EC 2.6.1.-). Catalysed by dTDP-3-amino-2,3,6-trideoxy-4-keto-D-glucose/dTDP-3-amino-3,4,6-trideoxy-alpha-D-glucose/dTDP-2,6-dideoxy-D-kanosamine transaminase: ACP59X_05480.

This pathway is Biosynthesis of vancomycin group antibiotics - Solidesulfovibrio sp. DCME.
KEGG pathway soli01055
Class: Metabolism > Metabolism of terpenoids and polyketides
